Polycyclic aromatic hydrocarbon degradation - Pandoraea faecigallinarum
KEGG pathway pfg00624
Organism: Pandoraea faecigallinarum (Prokaryotes > Bacteria > Betaproteobacteria > Pandoraea)
Derived from the reference map by orthology, which does not show that the pathway is active here.
Class: Metabolism > Xenobiotics biodegradation and metabolism

[Reactions]
  Phthalate => cis-4,5-Dihydroxycyclohexa-1(6),2-diene-1,2-dicarboxylate. Phthalate + Oxygen + NADH + H+ <=> cis-4,5-Dihydroxycyclohexa-1(6),2-diene-1,2-dicarboxylate + NAD+ (R03630, EC 1.14.12.7). Catalysed by phthalate 4,5-dioxygenase: AB870_18750.
  4,5-Dihydroxyphthalate => 3,4-Dihydroxybenzoate. 4,5-Dihydroxyphthalate <=> 3,4-Dihydroxybenzoate + CO2 (R01635, EC 4.1.1.55). Catalysed by 4,5-dihydroxyphthalate decarboxylase: AB870_17975.
  3,4-Dihydroxybenzoate => 3-Carboxy-cis,cis-muconate. 3,4-Dihydroxybenzoate + Oxygen <=> 3-Carboxy-cis,cis-muconate (R01631, EC 1.13.11.3). Catalysed by protocatechuate 3,4-dioxygenase, alpha subunit: AB870_16420; protocatechuate 3,4-dioxygenase, beta subunit: AB870_16415.
  4-Hydroxyphthalate => 3-Hydroxybenzoate. 4-Hydroxyphthalate <=> 3-Hydroxybenzoate + CO2 (R05375, EC 4.1.1.55). Catalysed by 4,5-dihydroxyphthalate decarboxylase: AB870_17975.
  Fluorene => Fluoren-9-ol. Fluorene + Oxygen + NADH + H+ <=> Fluoren-9-ol + NAD+ + H2O (R05422, EC 1.14.12.12, 1.14.12.-). Catalysed by naphthalene 1,2-dioxygenase ferredoxin component: AB870_06320; naphthalene 1,2-dioxygenase ferredoxin reductase component: AB870_06335.
  Fluorene => (+)-(3S,4R)-cis-3,4-Dihydroxy-3,4-dihydrofluorene. Fluorene + Oxygen + NADH + H+ <=> (+)-(3S,4R)-cis-3,4-Dihydroxy-3,4-dihydrofluorene + NAD+ (R05423, EC 1.14.12.12). Catalysed by naphthalene 1,2-dioxygenase ferredoxin component: AB870_06320; naphthalene 1,2-dioxygenase ferredoxin reductase component: AB870_06335.
  Anthracene => Anthracene-cis-1,2-dihydrodiol. Anthracene + Oxygen + NADH + H+ <=> Anthracene-cis-1,2-dihydrodiol + NAD+ (R07704, EC 1.14.12.12). Catalysed by naphthalene 1,2-dioxygenase ferredoxin component: AB870_06320; naphthalene 1,2-dioxygenase ferredoxin reductase component: AB870_06335.
  Benzo[a]pyrene => Benzo[a]pyrene-cis-9,10-dihydrodiol. Benzo[a]pyrene + Oxygen + NADH + H+ <=> Benzo[a]pyrene-cis-9,10-dihydrodiol + NAD+ (R09159, EC 1.14.12.12). Catalysed by naphthalene 1,2-dioxygenase ferredoxin component: AB870_06320; naphthalene 1,2-dioxygenase ferredoxin reductase component: AB870_06335.

[Compounds on the reference map, across all species]
Catechol; 3,4-Dihydroxybenzoate; 3-Hydroxybenzoate; Salicylate; 3-Carboxy-cis,cis-muconate; 3-(2-Hydroxyphenyl)propanoate; Indanone; Phthalate; Dihydrocoumarin; Naphthalene-1,2-diol; 2-Carboxybenzaldehyde; Phenanthrene-3,4-diol; 1-Hydroxy-2-naphthoate; 3,4-Dihydroxyphthalate; 4,5-Dihydroxyphthalate; (+)-cis-3,4-Dihydrophenanthrene-3,4-diol; 4-Carboxy-2-hydroxymuconate semialdehyde; cis-4,5-Dihydroxycyclohexa-1(6),2-diene-1,2-dicarboxylate; (3S,4R)-3,4-Dihydroxycyclohexa-1,5-diene-1,4-dicarboxylate; Terephthalate; 4-Hydroxyphthalate; Fluoren-9-ol; Fluoren-9-one; Benzo[a]pyrene; Fluorene; 3,4-Dihydroxyfluorene; 2-Hydroxy-4-(1-oxo-1,3-dihydro-2H-inden-2-ylidene)-but-2-enoic acid; 2-Formyl-1-indanone; 3-Hydroxy-1-indanone; (+)-(3S,4R)-cis-3,4-Dihydroxy-3,4-dihydrofluorene; 3,4-Dihydroxy-3,4-dihydro-9-fluorenone; 4-Hydroxy-9-fluorenone; 1,2-Dihydroxyfluorene; 2-Hydroxy-4-(2-oxo-1,3-dihydro-2H-inden-1-ylidene)but-2-enoic acid; 1-Formyl-2-indanone; 2-Indanone; 3-Isochromanone; Phenanthrene; 2-Hydroxy-2H-benzo[h]chromene-2-carboxylate; cis-4-(1'-Hydroxynaphth-2'-yl)-2-oxobut-3-enoate; 1-Hydroxy-2-naphthaldehyde; trans-9(S),10(S)-Dihydrodiolphenanthrene; Phenanthrene-9,10-oxide; 9-Hydroxyphenanthrene; Phenanthrene-1,2-oxide; 1-Phenanthrol; 1-Methoxyphenanthrene; Anthracene; Pyrene; 1-Hydroxypyrene; (3Z)-4-(2-Carboxyphenyl)-2-oxobut-3-enoate; Anthracene-cis-1,2-dihydrodiol; 1,2-Anthracenediol; Anthracene-9,10-dihydrodiol; 9,10-Dihydroxyanthracene; Anthraquinone; 1-Methoxy-2-hydroxyanthracene; 3-(2-Carboxyvinyl)naphthalene-2-carboxylic acid; 4-(3-Hydroxy-2-naphthyl)-2-oxobut-3-enoic acid; 6,7-Benzocoumarin; 3-Hydroxy-2-naphthoate; 2,3-Dihydroxynaphthalene; 3-[6-(Carboxymethylene)cyclohexa-2,4-dien-1-ylidene]-2-oxopropanate; 1,2-Dihydrophthalic acid; 1-Hydro-1,1a-dihydroxy-9-fluorenone; 2,3-Dihydroxy-2'-carboxybiphenyl; 2-Hydroxy-6-oxo-6-(2-carboxyphenyl)-hexa-2,4-dienoate; cis-4,5-Dihydroxy-4,5-dihydropyrene; 4,5-Dihydroxypyrene; Pyrene-4,5-dione; Phenanthrene-4,5-dicarboxylate; Phenanthrene-4-carboxylate; Pyrene-4,5-oxide; trans-4,5-Dihydroxy-4,5-dihydropyrene; cis-3,4-Phenanthrenedihydrodiol-4-carboxylate; Pyrene-1,6-dione; Pyrene-1,8-dione; 1-Methoxypyrene; 1,6-Dimethoxypyrene; 1-Hydroxy-6-methoxypyrene; 1-Methoxypyrene-6,7-oxide; 1,6-Dihydroxypyrene; 1,8-Dihydroxypyrene; 1-Hydroxypyrene-6,7-oxide; 1-Hydroxypyrene-7,8-oxide; Pyrene-1,2-oxide; 1-Pyrenylsulfate; Benzo[a]pyrene-cis-4,5-dihydrodiol; cis-4-(7-Hydroxtpyren-8-yl)-2-oxobut-3-enoate; cis-4-(8-Hydroxypyren-7-yl)-2-oxobut-3-enoate; 7,8-Dihydropyrene-8-carboxylate; 7,8-Dihydropyrene-7-carboxylate; Benzo[a]pyrene-cis-7,8-dihydrodiol; Benzo[a]pyrene-cis-9,10-dihydrodiol; 4,5-Chrysenedicarboxylate; 9,10-Dihydroxybenzo[a]pyrene; 4,5-Dihydroxybenzo[a]pyrene; 11,12-Dihydroxybenzo[a]pyrene; 10-Oxabenzo[def]chrysen-9-one; 5-Chrysenecarboxylate; 4-Chrysenecarboxylate; Benzo[a]pyrene-cis-11,12-dihydrodiol; Benzo[a]pyrene-trans-11,12-dihydrodiol; Benzo[a]pyrene-11,12-epoxide; Phthalate 3,4-cis-dihydrodiol; 4-(2-Hydroxyethoxycarbonyl)benzoate; Poly(ethylene terephthalate)

[Related pathways]
  Benzoate degradation; Naphthalene degradation
